Pathway: Metabolism of xenobiotics by cytochrome P450 - Halyomorpha halys (brown marmorated stink bug)
KEGG pathway hhal00980
Organism: Halyomorpha halys (brown marmorated stink bug) (Eukaryotes > Animals > Insects > other Insecta)
The steps and any description are KEGG's general ones. This genome's genes are matched to them by orthology.
Class: Metabolism > Xenobiotics biodegradation and metabolism

Reactions:
  (1R,2S)-Naphthalene 1,2-oxide => (1R)-Hydroxy-(2R)-glutathionyl-1,2-dihydronaphthalene. (1R,2S)-Naphthalene 1,2-oxide + Glutathione <=> (1R)-Hydroxy-(2R)-glutathionyl-1,2-dihydronaphthalene (R07002, EC 2.5.1.18). Catalysed by glutathione S-transferase: 106679272, 106679413, 106683718, 106686030, 106687381, 106688430, 106688542, 106689331, 106689491, 106692166.
  (1R,2S)-Naphthalene 1,2-oxide => 1,2-Dihydronaphthalene-1,2-diol. (1R,2S)-Naphthalene 1,2-oxide + H2O <=> 1,2-Dihydronaphthalene-1,2-diol (R07013, EC 3.3.2.9). Catalysed by microsomal epoxide hydrolase: 106691877.
  (1S,2R)-Naphthalene 1,2-oxide => (1R)-Glutathionyl-(2R)-hydroxy-1,2-dihydronaphthalene. (1S,2R)-Naphthalene 1,2-oxide + Glutathione <=> (1R)-Glutathionyl-(2R)-hydroxy-1,2-dihydronaphthalene (R07003, EC 2.5.1.18). Catalysed by glutathione S-transferase: 106679272, 106679413, 106683718, 106686030, 106687381, 106688430, 106688542, 106689331, 106689491, 106692166.
  (1S,2R)-Naphthalene 1,2-oxide => (1S)-Hydroxy-(2S)-glutathionyl-1,2-dihydronaphthalene. (1S,2R)-Naphthalene 1,2-oxide + Glutathione <=> (1S)-Hydroxy-(2S)-glutathionyl-1,2-dihydronaphthalene (R07004, EC 2.5.1.18). Catalysed by glutathione S-transferase: 106679272, 106679413, 106683718, 106686030, 106687381, 106688430, 106688542, 106689331, 106689491, 106692166.
  (1S,2R)-Naphthalene 1,2-oxide => 1,2-Dihydronaphthalene-1,2-diol. (1S,2R)-Naphthalene 1,2-oxide + H2O <=> 1,2-Dihydronaphthalene-1,2-diol (R07014, EC 3.3.2.9). Catalysed by microsomal epoxide hydrolase: 106691877.
  1-Nitronaphthalene-7,8-oxide => 1-Nitro-7-hydroxy-8-glutathionyl-7,8-dihydronaphthalene. 1-Nitronaphthalene-7,8-oxide + Glutathione <=> 1-Nitro-7-hydroxy-8-glutathionyl-7,8-dihydronaphthalene (R07023, EC 2.5.1.18). Catalysed by glutathione S-transferase: 106679272, 106679413, 106683718, 106686030, 106687381, 106688430, 106688542, 106689331, 106689491, 106692166.
  1-Nitronaphthalene-7,8-oxide => 1-Nitro-7-glutathionyl-8-hydroxy-7,8-dihydronaphthalene. 1-Nitronaphthalene-7,8-oxide + Glutathione <=> 1-Nitro-7-glutathionyl-8-hydroxy-7,8-dihydronaphthalene (R07024, EC 2.5.1.18). Catalysed by glutathione S-transferase: 106679272, 106679413, 106683718, 106686030, 106687381, 106688430, 106688542, 106689331, 106689491, 106692166.
  1-Nitronaphthalene-5,6-oxide => 1-Nitro-5-hydroxy-6-glutathionyl-5,6-dihydronaphthalene. 1-Nitronaphthalene-5,6-oxide + Glutathione <=> 1-Nitro-5-hydroxy-6-glutathionyl-5,6-dihydronaphthalene (R07025, EC 2.5.1.18). Catalysed by glutathione S-transferase: 106679272, 106679413, 106683718, 106686030, 106687381, 106688430, 106688542, 106689331, 106689491, 106692166.
  1-Nitronaphthalene-5,6-oxide => 1-Nitro-5-glutathionyl-6-hydroxy-5,6-dihydronaphthalene. 1-Nitronaphthalene-5,6-oxide + Glutathione <=> 1-Nitro-5-glutathionyl-6-hydroxy-5,6-dihydronaphthalene (R07026, EC 2.5.1.18). Catalysed by glutathione S-transferase: 106679272, 106679413, 106683718, 106686030, 106687381, 106688430, 106688542, 106689331, 106689491, 106692166.
  1-Nitronaphthalene-5,6-oxide => 1-Nitro-5,6-dihydroxy-dihydronaphthalene. 1-Nitronaphthalene-5,6-oxide + H2O <=> 1-Nitro-5,6-dihydroxy-dihydronaphthalene (R07027, EC 3.3.2.9). Catalysed by microsomal epoxide hydrolase: 106691877.
  Bromobenzene-3,4-oxide => 3,4-Dihydro-3-hydroxy-4-S-glutathionyl bromobenzene. Bromobenzene-3,4-oxide + Glutathione <=> 3,4-Dihydro-3-hydroxy-4-S-glutathionyl bromobenzene (R07069, EC 2.5.1.18). Catalysed by glutathione S-transferase: 106679272, 106679413, 106683718, 106686030, 106687381, 106688430, 106688542, 106689331, 106689491, 106692166.
  Bromobenzene-3,4-oxide => Bromobenzene-3,4-dihydrodiol. Bromobenzene-3,4-oxide + H2O <=> Bromobenzene-3,4-dihydrodiol (R07071, EC 3.3.2.9). Catalysed by microsomal epoxide hydrolase: 106691877.
  Bromobenzene-2,3-oxide => 2,3-Dihydro-2-S-glutathionyl-3-hydroxy bromobenzene. Bromobenzene-2,3-oxide + Glutathione <=> 2,3-Dihydro-2-S-glutathionyl-3-hydroxy bromobenzene (R07070, EC 2.5.1.18). Catalysed by glutathione S-transferase: 106679272, 106679413, 106683718, 106686030, 106687381, 106688430, 106688542, 106689331, 106689491, 106692166.
  Bromobenzene-2,3-oxide => Bromobenzene-2,3-dihydrodiol. Bromobenzene-2,3-oxide + H2O <=> Bromobenzene-2,3-dihydrodiol (R07072, EC 3.3.2.9). Catalysed by microsomal epoxide hydrolase: 106691877.
  Benzo[a]pyrene-7,8-oxide => Benzo[a]pyrene-7,8-dihydrodiol. Benzo[a]pyrene-7,8-oxide + H2O <=> Benzo[a]pyrene-7,8-dihydrodiol (R07082, EC 3.3.2.9). Catalysed by microsomal epoxide hydrolase: 106691877.
  Benzo[a]pyrene-7,8-dihydrodiol => 7,8-Dihydro-7-hydroxy-8-S-glutathionyl-benzo[a]pyrene. Benzo[a]pyrene-7,8-dihydrodiol + Glutathione <=> 7,8-Dihydro-7-hydroxy-8-S-glutathionyl-benzo[a]pyrene + H2O (R07084, EC 2.5.1.18). Catalysed by glutathione S-transferase: 106679272, 106679413, 106683718, 106686030, 106687381, 106688430, 106688542, 106689331, 106689491, 106692166.
  Benzo[a]pyrene-4,5-oxide => 4,5-Dihydro-4-hydroxy-5-S-glutathionyl-benzo[a]pyrene. Benzo[a]pyrene-4,5-oxide + Glutathione <=> 4,5-Dihydro-4-hydroxy-5-S-glutathionyl-benzo[a]pyrene (R07083, EC 2.5.1.18). Catalysed by glutathione S-transferase: 106679272, 106679413, 106683718, 106686030, 106687381, 106688430, 106688542, 106689331, 106689491, 106692166.
  2,2-Dichloroacetaldehyde => S-(2,2-Dichloro-1-hydroxy)ethyl glutathione. 2,2-Dichloroacetaldehyde + Glutathione <=> S-(2,2-Dichloro-1-hydroxy)ethyl glutathione (R07091, EC 2.5.1.18). Catalysed by glutathione S-transferase: 106679272, 106679413, 106683718, 106686030, 106687381, 106688430, 106688542, 106689331, 106689491, 106692166.
  1,1-Dichloroethylene epoxide => 2-(S-Glutathionyl)acetyl chloride. 1,1-Dichloroethylene epoxide + Glutathione <=> 2-(S-Glutathionyl)acetyl chloride + Hydrochloric acid (R07092, EC 2.5.1.18). Catalysed by glutathione S-transferase: 106679272, 106679413, 106683718, 106686030, 106687381, 106688430, 106688542, 106689331, 106689491, 106692166.
  2-(S-Glutathionyl)acetyl chloride => 2-(S-Glutathionyl)acetyl glutathione. 2-(S-Glutathionyl)acetyl chloride + Glutathione <=> 2-(S-Glutathionyl)acetyl glutathione + Hydrochloric acid (R07094, EC 2.5.1.18). Catalysed by glutathione S-transferase: 106679272, 106679413, 106683718, 106686030, 106687381, 106688430, 106688542, 106689331, 106689491, 106692166.
  Chloroacetyl chloride => S-(2-Chloroacetyl)glutathione. Chloroacetyl chloride + Glutathione <=> S-(2-Chloroacetyl)glutathione + Hydrochloric acid (R07093, EC 2.5.1.18). Catalysed by glutathione S-transferase: 106679272, 106679413, 106683718, 106686030, 106687381, 106688430, 106688542, 106689331, 106689491, 106692166.
  Chloral hydrate => Trichloroacetate. Chloral hydrate + NAD+ <=> Trichloroacetate + NADH + H+ (R07104, EC 1.2.1.5). Catalysed by aldehyde dehydrogenase (NAD(P)+): 106688207, 106691446.
  Chloral hydrate => Trichloroethanol. Chloral hydrate + NADH + H+ <=> Trichloroethanol + NAD+ + H2O (R07105, EC 1.1.1.1). Catalysed by S-(hydroxymethyl)glutathione dehydrogenase / alcohol dehydrogenase: Fdh (106686876).
  Trichloroethanol <=> Trichloroethanol glucuronide. Trichloroethanol + UDP-glucuronate <=> Trichloroethanol glucuronide + UDP (R07106, EC 2.4.1.17). Catalysed by glucuronosyltransferase: 106678196, 106679193, 106679603, 106679610, 106679611, 106680570, 106680609, 106682323, 106684365, 106686068, 106686765, 106687193, 106687194, 106687201, 106687515, 106687517, 106687519, 106687520, 106687524, 106687525, 106688308, 106688310, 106688938, 106688940, 106688945, 106688946, 106688979, 106691584, 106691866.
  Trichloroethene => S-(1,2-Dichlorovinyl)glutathione. Trichloroethene + Glutathione <=> S-(1,2-Dichlorovinyl)glutathione + Hydrochloric acid (R07100, EC 2.5.1.18). Catalysed by glutathione S-transferase: 106679272, 106679413, 106683718, 106686030, 106687381, 106688430, 106688542, 106689331, 106689491, 106692166.
  2-Bromoacetaldehyde => S-(Formylmethyl)glutathione. 2-Bromoacetaldehyde + Glutathione <=> S-(Formylmethyl)glutathione + Hydrobromic acid (R07116, EC 2.5.1.18). Catalysed by glutathione S-transferase: 106679272, 106679413, 106683718, 106686030, 106687381, 106688430, 106688542, 106689331, 106689491, 106692166.
  1,2-Dibromoethane => Glutathione episulfonium ion. 1,2-Dibromoethane + Glutathione + H+ <=> Glutathione episulfonium ion + 2 Hydrobromic acid (R07113, EC 2.5.1.18). Catalysed by glutathione S-transferase: 106679272, 106679413, 106683718, 106686030, 106687381, 106688430, 106688542, 106689331, 106689491, 106692166.
  Aflatoxin B1-exo-8,9-epoxide => Aflatoxin B1exo-8,9-epoxide-GSH. Aflatoxin B1-exo-8,9-epoxide + Glutathione <=> Aflatoxin B1exo-8,9-epoxide-GSH (R09409, EC 2.5.1.18). Catalysed by glutathione S-transferase: 106679272, 106679413, 106683718, 106686030, 106687381, 106688430, 106688542, 106689331, 106689491, 106692166.
  Aflatoxin B1-exo-8,9-epoxide => Aflatoxin B1 diol. Aflatoxin B1-exo-8,9-epoxide + H2O <=> Aflatoxin B1 diol (R09410, EC 3.3.2.9). Catalysed by microsomal epoxide hydrolase: 106691877.
  1a,11b-Dihydro-4,9-dimethylbenz[a]anthra[3,4-b]oxirene => trans-3,4-Dihydro-3,4-dihydroxy-7,12-dimethylbenz[a]anthracene. 1a,11b-Dihydro-4,9-dimethylbenz[a]anthra[3,4-b]oxirene + H2O <=> trans-3,4-Dihydro-3,4-dihydroxy-7,12-dimethylbenz[a]anthracene (R09417, EC 3.3.2.9). Catalysed by microsomal epoxide hydrolase: 106691877.
  4-(N-Nitrosomethylamino)-1-(3-pyridyl)-1-butanone => 4-(Methylnitrosamino)-1-(3-pyridyl)-1-butanol. 4-(N-Nitrosomethylamino)-1-(3-pyridyl)-1-butanone + NADPH + H+ <=> 4-(Methylnitrosamino)-1-(3-pyridyl)-1-butanol + NADP+ (R09420, EC 1.1.1.184). Catalysed by carbonyl reductase 1: 106680528, 112211639.
  Links 4-(Methylnitrosamino)-1-(3-pyridyl)-1-butanol and 4-(Methylnitrosamino)-1-(3-pyridyl)-1-butanol glucuronide. 4-(Methylnitrosamino)-1-(3-pyridyl)-1-butanol + UDP-glucuronate <=> 4-(Methylnitrosamino)-1-(3-pyridyl)-1-butanol glucuronide + UDP (R09426, EC 2.4.1.17). Catalysed by glucuronosyltransferase: 106678196, 106679193, 106679603, 106679610, 106679611, 106680570, 106680609, 106682323, 106684365, 106686068, 106686765, 106687193, 106687194, 106687201, 106687515, 106687517, 106687519, 106687520, 106687524, 106687525, 106688308, 106688310, 106688938, 106688940, 106688945, 106688946, 106688979, 106691584, 106691866.
  Links 4-(Methylnitrosamino)-1-(3-pyridyl)-1-butanol and NNAL-N-glucuronide. 4-(Methylnitrosamino)-1-(3-pyridyl)-1-butanol + UDP-glucuronate <=> NNAL-N-glucuronide + UDP (R09427, EC 2.4.1.17). Catalysed by glucuronosyltransferase: 106678196, 106679193, 106679603, 106679610, 106679611, 106680570, 106680609, 106682323, 106684365, 106686068, 106686765, 106687193, 106687194, 106687201, 106687515, 106687517, 106687519, 106687520, 106687524, 106687525, 106688308, 106688310, 106688938, 106688940, 106688945, 106688946, 106688979, 106691584, 106691866.
  7,12-Dimethylbenz[a]anthracene 5,6-oxide => trans-5,6-Dihydro-5,6-dihydroxy-7,12-dimethylbenz[a]anthracene. 7,12-Dimethylbenz[a]anthracene 5,6-oxide + H2O <=> trans-5,6-Dihydro-5,6-dihydroxy-7,12-dimethylbenz[a]anthracene (R09443, EC 3.3.2.9). Catalysed by microsomal epoxide hydrolase: 106691877.
